DTTP biosynthesis in Alistipes timonensis JC136

Class: Pyrimidine metabolism. Proteins placed by automatic annotation (unreviewed entries).

Member: thymidylate synthase (EC 2.1.1.45). Genes: thyA (SAMN05444145_106191, A0A1H4E5I3)
  dUMP + (6R)-5,10-methylene-5,6,7,8-tetrahydrofolate = 7,8-dihydrofolate + dTMP [RHEA:12104]
